Vibrio_splendidus_S43_bc38__testmultiplegenomes_RAST_fbamodel_SEED_model (TheMEMOLab/SalmonMicrobialGenomeAtlas_SMGA): Methane metabolism
Organism: Vibrio splendidus
6 reactions and 6 genes.
The model file names no subsystems; reactions are grouped by the subsystem or pathway that their identifiers have in BiGG, VMH, KEGG or MetaCyc, so a group may be only a fragment of its pathway.

- ATP + D-fructose-6-phosphate -> ADP + H+ + D-fructose-1,6-bisphosphate in the cytosol_0. ATP:D-fructose-6-phosphate 1-phosphotransferase (EC 2.7.1.11), encoded by Vibrio_splendidus_S43_bc38__testmultiplegenomes.RAST.CDS.189.
- H2O + D-fructose-1,6-bisphosphate -> Phosphate + D-fructose-6-phosphate in the cytosol_0. D-Fructose-1,6-bisphosphate 1-phosphohydrolase (EC 3.1.3.11), encoded by Vibrio_splendidus_S43_bc38__testmultiplegenomes.RAST.CDS.327 or Vibrio_splendidus_S43_bc38__testmultiplegenomes.RAST.CDS.195.
- D-fructose-1,6-bisphosphate <-> Glycerone-phosphate + Glyceraldehyde3-phosphate in the cytosol_0. D fructose 1 6 bisphosphate D glyceraldehyde 3 phosphate lyase glycerone phosphate forming (EC 4.1.2.13), encoded by Vibrio_splendidus_S43_bc38__testmultiplegenomes.RAST.CDS.434.
- NAD + S-(Hydroxymethyl)glutathione <-> NADH + H+ + S-Formylglutathione in the cytosol_0. S-(hydroxymethyl)glutathione dehydrogenase (EC 1.-.-.-, 1.1.1.284), encoded by Vibrio_splendidus_S43_bc38__testmultiplegenomes.RAST.CDS.4063.
- H2O + S-Formylglutathione <-> GSH + Formate + H+ in the cytosol_0. S-Formylglutathione hydrolase (EC 3.1.2.12), encoded by Vibrio_splendidus_S43_bc38__testmultiplegenomes.RAST.CDS.4064.
- GSH + Formaldehyde <-> S-(Hydroxymethyl)glutathione in the cytosol_0. S-(hydroxymethyl)glutathione synthase (EC 4.4.1.22), encoded by unknown gene.

Genes: Vibrio_splendidus_S43_bc38__testmultiplegenomes.RAST.CDS.189, Vibrio_splendidus_S43_bc38__testmultiplegenomes.RAST.CDS.327, Vibrio_splendidus_S43_bc38__testmultiplegenomes.RAST.CDS.195, Vibrio_splendidus_S43_bc38__testmultiplegenomes.RAST.CDS.434, Vibrio_splendidus_S43_bc38__testmultiplegenomes.RAST.CDS.4063, Vibrio_splendidus_S43_bc38__testmultiplegenomes.RAST.CDS.4064